Organism: Cellulomonas gilvus ATCC 13127. Proteins placed by automatic annotation (unreviewed entries).

Sub-pathway: D-xylulose 5-phosphate from L-arabinose (bacterial route)
Step 1 of 3: L-arabinose isomerase (EC 5.3.1.4). Genes: araA (Celgi_2577, F8A383)
  beta-L-arabinopyranose = L-ribulose [RHEA:14821]

Pathway: L-arabinose degradation via L-ribulose (carbohydrate degradation) in Cellulomonas gilvus ATCC 13127.
